EMBL GEMs Legionella fallonii LLAP 10: Sterol Biosynthesis
Organism: Legionella fallonii LLAP 10
3 reactions and 1 gene.
The model file names no subsystems; reactions are grouped by the subsystem or pathway that their identifiers have in BiGG, VMH, KEGG or MetaCyc, so a group may be only a fragment of its pathway.

1. Mevalonate kinase  utp, EC 2.7.1.36
   UTP + R Mevalonate -> H+ + UDP + R 5 Phosphomevalonate  (cytosol)

2. Phosphomevalonate kinase, EC 2.7.4.2
   ATP + R 5 Phosphomevalonate -> ADP + R 5 Diphosphomevalonate  (cytosol)

3. Diphosphomevalonate decarboxylase, EC 4.1.1.33
   ATP + R 5 Diphosphomevalonate -> ADP + CO2 + Isopentenyl diphosphate + Phosphate  (cytosol)
   Genes: WP_045096091.1